phytyl diphosphate biosynthesis in Nocardia exalbida NBRC 100660
Subsystem of 1206729.4 (emmamglass/ProbioticsAndWomensHealth), a genome-scale metabolic model of Nocardia exalbida NBRC 100660. It holds 3 reactions and 1 gene.
The model file names no subsystems; reactions are grouped by the subsystem or pathway that their identifiers have in BiGG, VMH, KEGG or MetaCyc, so a group may be only a fragment of its pathway.
The model names genes by KEGG entries, such as alv:Alvin_2646. These are probably homologs, not this organism's own genes.

- NADPH + H+ + Geranylgeranyl diphosphate <=> Dihydrogeranylgeranyl diphosphate + NADP in the cytosol. RXN-7658 (EC 1.3.1.-), encoded by alv:Alvin_2646.
- NADPH + H+ + Dihydrogeranylgeranyl diphosphate <=> NADP + Tetrahydrogeranylgeranyl diphosphate in the cytosol. RXN-7659 (EC 1.3.1.-), encoded by alv:Alvin_2646.
- Tetrahydrogeranylgeranyl diphosphate + NADPH + H+ <=> NADP + Phytyl diphosphate in the cytosol. RXN-7660 (EC 1.3.1.-), encoded by alv:Alvin_2646.